Pathway: Homologous recombination - Phaeobacter inhibens DSM 17395
KEGG pathway pga03440
Organism: Phaeobacter inhibens DSM 17395 (Prokaryotes > Bacteria > Alphaproteobacteria > Phaeobacter)
Projected from a reference pathway through KEGG orthologs, so not all of it need apply to this organism.
Class: Genetic Information Processing > Replication and repair

Homologous recombination (HR) is essential for the accurate repair of DNA double-strand breaks (DSBs), potentially lethal lesions. HR takes place in the late S-G2 phase of the cell cycle and involves the generation of a single-stranded region of DNA, followed by strand invasion, formation of a Holliday junction, DNA synthesis using the intact strand as a template, branch migration and resolution. It is investigated that RecA/Rad51 family proteins play a central role. The breast cancer susceptibility protein Brca2 and the RecQ helicase BLM (Bloom syndrome mutated) are tumor suppressors that maintain genome integrity, at least in part, through HR.

Genes
recJ (PGA1_c08630): single-stranded-DNA-specific exonuclease RecJ [K07462; EC 3.1.-.-]
ssb (PGA1_c14120): single-stranded DNA-binding protein Ssb [K03111]
recF (PGA1_c00030): DNA replication and repair protein RecF [K03629]
recO (PGA1_c01090): DNA repair protein RecO [K03584]
recR (PGA1_c30290): recombination protein RecR [K06187]
recA (PGA1_c15260): protein recA (recombinase A) [K03553]
polA (PGA1_c31780): DNA polymerase I [K02335; EC 2.7.7.7]
ruvA (PGA1_c05860): holliday junction ATP-dependent DNA helicase RuvA [K03550]
ruvB (PGA1_c05870): holliday junction ATP-dependent DNA helicase RuvB [K03551; EC 5.6.2.4]
ruvC (PGA1_c05850): crossover junction endodeoxyribonuclease RuvC [K01159; EC 3.1.21.10]
recG (PGA1_c14380): ATP-dependent DNA helicase RecG [K03655; EC 5.6.2.4]
dnaE2 (PGA1_c28090): DNA polymerase III subunit alpha [K02337; EC 2.7.7.7]
dnaN (PGA1_c00020): DNA polymerase III subunit beta [K02338; EC 2.7.7.7]
PGA1_c22550: DNA polymerase III beta subunit-like protein [K02338; EC 2.7.7.7]
dnaX (PGA1_c30260): DNA polymerase III subunit tau [K02343; EC 2.7.7.7]
PGA1_c33420: DNA polymerase 3-like protein [K02340; EC 2.7.7.7]
PGA1_c08000: hypothetical protein [K02341; EC 2.7.7.7]
dnaQ (PGA1_c35170): DNA polymerase III subunit epsilon [K02342; EC 2.7.7.7]
PGA1_c19790: putative DNA polymerase III chi subunit, holC [K02339; EC 2.7.7.7]
priA (PGA1_c05790): primosomal protein N [K04066; EC 5.6.2.4]
